# LOC107783056 targets

Organism: Nicotiana tabacum
Source: PlantRegMap

Genes with the motif in their promoter (1237):
LOC107801286, LOC107808506, LOC107818160, LOC107792231, LOC107809102, LOC107802106, LOC107828226, LOC107796675, LOC107779498, LOC107769461, LOC107816205, LOC107816665, LOC107803640, LOC107793333, LOC107828908, LOC107777631, LOC107776631, LOC107784221, LOC107820079, LOC107812940, LOC107814966, LOC107819131, LOC107809610, LOC107808552, LOC107799106,
LOC107774554, LOC107796105, LOC107802086, LOC107802761, LOC107768608, LOC107819800, LOC107831425, LOC107799602, LOC107831708, LOC107811726, LOC107784284, LOC107797000, LOC107768137, LOC107818011, LOC107771960, LOC107810799, LOC107785056, LOC107795521, LOC107792407, LOC107779592, LOC107786124, LOC107813678, LOC107771670, LOC107799305, LOC107797182,
LOC107814062, LOC107770044, LOC107783087, LOC107778891, LOC107782070, LOC107826705, LOC107793611, LOC107819911, LOC107831877, LOC107772558, LOC107821505, LOC107779082, LOC107781885, LOC107822948, LOC107826276, LOC107782998, LOC107779691, LOC107762220, LOC107822275, LOC107771264, LOC107781324, LOC107769543, LOC107812670, LOC107812454, LOC107802607,
LOC107809849, LOC107815470, LOC107804615, LOC107817836, LOC107772949, LOC107791526, LOC107778790, LOC107774001, LOC107810076, LOC107799318, LOC107808372, LOC107805155, LOC107774404, LOC107804128, LOC107813191, LOC107761305, LOC107776219, LOC107831346, LOC107832745, LOC107805999, LOC107805181, LOC107810945, LOC107764417, LOC107777235, LOC107799234,
LOC107787952, LOC107785740, LOC107788695, LOC107831829, LOC107795312, LOC107808477, LOC107783997, LOC107769479, LOC107786569, LOC107799441, LOC107783860, LOC107807275, LOC107812671, LOC107807306, LOC107821866, LOC107769858, LOC107798221, LOC107829755, LOC107816230, LOC107795906, LOC107823504, LOC107764037, LOC107824443, LOC107811980, LOC107824971,
LOC107814979, LOC107787290, LOC107816874, LOC107825126, LOC107817349, LOC107762408, LOC107831595, LOC107785041, LOC107792414, LOC107823419, LOC107804204, LOC107806495, LOC107831343, LOC107822142, LOC107761203, LOC107781660, LOC107807567, LOC107792746, LOC107779984, LOC107764363, LOC107802829, LOC107779731, LOC107760614, LOC107810472, LOC107796614,
LOC107804394, LOC107812833, LOC107780232, LOC107829456, LOC107789352, LOC107792905, LOC107824016, LOC107789173, LOC107823989, LOC107795544, LOC107791518, LOC107804396, LOC107797695, LOC107822796, LOC107784142, LOC107766098, LOC107828494, LOC107775781, LOC107779185, LOC107764645, LOC107770851, LOC107769721, LOC107787731, LOC107798889, LOC107774800,
LOC107805802, LOC107761943, LOC107825701, LOC107801220, LOC107816371, LOC107789627, LOC107771506, LOC107819451, LOC107789097, LOC107827911, LOC107765348, LOC107800171, LOC107780651, LOC107789971, LOC107798739, LOC107804244, LOC107792974, LOC107776874, LOC107780152, LOC107804361, LOC107811283, LOC107766882, LOC107807232, LOC107767988, LOC107772352,
LOC107774901, LOC107814807, LOC107819434, LOC107782415, LOC107763520, LOC107791546, LOC107820961, LOC107775477, LOC107803209, TRNAP-CGG, LOC107806031, LOC107822294, LOC107764410, LOC107810245, LOC107786792, LOC107762839, LOC107801794, LOC107818217, LOC107830487, LOC107775993, LOC107779736, LOC107773298, LOC107824635, LOC107766854, LOC107781715,
LOC107769447, LOC107818121, LOC107801395, LOC107806503, LOC107806497, LOC107762690, LOC107782365, LOC107782147, LOC107806567, LOC107780808, LOC107767166, LOC107781937, LOC107820126, LOC107791706, LOC107775966, LOC107814968, LOC107787090, LOC107819779, LOC107815900, LOC107791261, LOC107793695, LOC107765603, LOC107812174, LOC107766400, LOC107782989,
LOC107811083, LOC107803819, LOC107792147, LOC107822161, LOC107819448, LOC107770184, LOC107770366, LOC107815935, LOC107804632, LOC107787015, LOC107807451, LOC107828998, LOC107807203, LOC107770878, LOC107792288, LOC107822552, LOC107778377, LOC107768062, LOC107821605, LOC107760699, LOC107828280, LOC107821235, LOC107821120, LOC107777182, LOC107823928,
LOC107798815, LOC107805094, LOC107787100, LOC107769772, LOC107778008, LOC107779355, LOC107792888, LOC107783785, LOC107767967, LOC107820999, LOC107790122, LOC107781761, LOC107810735, LOC107821526, LOC107821532, LOC107769651, LOC107760352, LOC107789683, LOC107778300, LOC107819303, LOC107780680, LOC107766842, LOC107775885, LOC107802464, LOC107824212,
LOC107808488, LOC107770840, LOC107808756, LOC107832836, LOC107804383, LOC107767798, LOC107818383, LOC107782737, LOC107826154, LOC107807190, LOC107791038, LOC107810175, LOC107779626, LOC107818325, LOC107785049, LOC107787289, LOC107806519, LOC107803290, LOC107826107, LOC107794704, LOC107793667, LOC107778085, LOC107761317, LOC107811007, LOC107825882,
LOC107783126, LOC107801559, LOC107793821, LOC107794031, LOC107785094, LOC107813247, LOC107817403, LOC107768712, LOC107827077, LOC107774337, LOC107798907, LOC107775893, LOC107781823, LOC107826363, LOC107779367, LOC107827813, LOC107831509, LOC107759452, LOC107820927, LOC107806605, LOC107812207, LOC107815230, LOC107790253, LOC107829623, trnF(gaa),
LOC107771572, LOC107830285, LOC107784054, LOC107825267, LOC107817001, LOC107762667, LOC107765038, LOC107823022, LOC107775425, LOC107818406, LOC107809884, LOC107782864, LOC107772240, LOC107811362, LOC107799656, LOC107780726, LOC107793647, LOC107764487, LOC107792409, LOC107810988, LOC107778579, LOC107774168, LOC107777055, LOC107821259, LOC107792121,
LOC107811891, LOC107802103, LOC107783987, LOC107812015, LOC107784963, LOC107776076, LOC107832728, LOC107793725, LOC107791251, LOC107799974, LOC107827953, LOC107808203, LOC107831884, LOC107766060, LOC107799213, LOC107822184, TRNAL-AAG, LOC107764880, LOC107813437, LOC107799152, LOC107803919, LOC107814441, LOC107800117, LOC107812832, LOC107779444,
LOC107767594, LOC107826204, LOC107759690, LOC107798037, TRNAF-GAA, LOC107788577, LOC107827588, LOC107789009, LOC107769278, LOC107785717, LOC107808437, LOC107814712, LOC107765451, LOC107804352, LOC107801823, LOC107769372, LOC107762658, LOC107778545, LOC107801839, LOC107766087, LOC107800341, LOC107814608, LOC107778934, LOC107763291, LOC107808455,
LOC107792084, LOC107779734, LOC107822509, LOC107759687, LOC107832476, LOC107804138, LOC107762080, LOC107760182, LOC107780682, LOC107799419, LOC107815437, LOC107805182, LOC107788563, LOC107826620, LOC107776788, LOC107769300, LOC107818227, LOC107763033, LOC107825266, LOC107804200, LOC107809423, LOC107799765, LOC107829140, LOC107761541, LOC107764105,
LOC107801868, LOC107827460, LOC107771935, LOC107774207, LOC107782756, LOC107772608, LOC107812461, LOC107813949, LOC107817711, LOC107793256, LOC107823402, TRNAV-UAC, LOC107806425, LOC107770297, LOC107819764, LOC107820029, LOC107811933, LOC107765234, LOC107780030, LOC107794397, LOC107793197, LOC107826895, LOC107814858, LOC107774273, LOC107787727,
LOC107820306, LOC107776957, LOC107820498, TRNAD-GUC, LOC107801747, LOC107795944, LOC107768032, LOC107780375, LOC107775656, LOC107805511, LOC107805193, LOC107787256, LOC107782718, LOC107825910, LOC107829391, LOC107779989, LOC107799480, LOC107817485, LOC107778307, LOC107794325, LOC107759941, LOC107786885, LOC107793572, LOC107812850, LOC107820203,
LOC107783895, LOC107784973, LOC107807090, LOC107829730, LOC107779817, LOC107799433, LOC107806359, LOC107792742, LOC107822175, LOC107807676, LOC107800074, LOC107830627, LOC107801194, LOC107787250, LOC107788183, LOC107832411, LOC107810121, LOC107829184, LOC107762704, LOC107817774, LOC107819430, LOC107790458, LOC107773480, LOC107823975, LOC107800783,
LOC107798429, LOC107818461, LOC107817858, LOC107773779, LOC107759907, LOC107808780, LOC107771361, LOC107810679, LOC107818117, LOC107798923, LOC107777999, LOC107762339, LOC107789175, LOC107814550, LOC107780144, LOC107784958, LOC107794379, LOC107810653, LOC107832665, LOC107810511, LOC107815138, LOC107782090, LOC107792571, LOC107761000, LOC107832557,
LOC107815830, LOC107808058, LOC107798533, LOC107776865, LOC107781587, LOC107771998, LOC107773872, LOC107770034, LOC107806999, LOC107828711, sdh3, LOC107799239, LOC107759369, LOC107802799, LOC107801309, LOC107796946, LOC107815367, LOC107812065, LOC107807161, LOC107829614, LOC107820418, LOC107821690, LOC107796353, LOC107807979, LOC107819426,
LOC107803228, LOC107771016, LOC107826170, LOC107813311, LOC107798297, LOC107805499, LOC107829941, LOC107775119, LOC107806573, LOC107774380, LOC107768939, LOC107788797, LOC107798278, LOC107830870, LOC107821359, LOC107770172, LOC107804040, LOC107793925, LOC107793344, LOC107762759, LOC107762277, LOC107811159, LOC107779417, LOC107829915, LOC107822608,
LOC107788496, LOC107803050, LOC107822571, LOC107771031, LOC107772078, LOC107767354, LOC107803419, LOC107775890, LOC107765878, LOC107815398, LOC107778595, LOC107807233, LOC107782775, LOC107780795, LOC107788500, LOC107813581, LOC107824299, LOC107759393, LOC107770532, LOC107822859, LOC107791856, LOC107775006, LOC107824708, LOC107787224, LOC107777947,
LOC107803752, LOC107820285, LOC107823842, LOC107780785, LOC107791361, LOC107776442, LOC107764079, LOC107776604, LOC107802525, LOC107776651, LOC107795601, LOC107830286, LOC107779419, LOC107810096, LOC107779908, LOC107776083, LOC107811228, LOC107822737, LOC107794071, LOC107799244, LOC107784116, LOC107823007, LOC107815671, LOC107817420, LOC107815502,
LOC107772612, LOC107789629, LOC107830290, LOC107830117, LOC107775113, LOC107777811, LOC107787008, LOC107821881, LOC107831813, LOC107796581, LOC107824496, LOC107819520, LOC107808964, LOC107770164, LOC107779834, LOC107796085, LOC107774384, LOC107760025, LOC107793527, LOC107797054, LOC107822462, LOC107783804, LOC107832253, LOC107764989, LOC107811060,
LOC107796617, LOC107792937, LOC107765170, LOC107794586, LOC107786239, LOC107791831, LOC107807880, LOC107782920, LOC107782207, LOC107830174, LOC107778006, LOC107776925, LOC107810605, LOC107819976, LOC107760255, LOC107771443, LOC107775800, trnP(ugg), LOC107768274, LOC107832166, LOC107815394, LOC107792024, LOC107820437, LOC107809191, LOC107769927,
LOC107828147, LOC107763935, LOC107789112, LOC107784618, LOC107800452, LOC107779605, LOC107759860, LOC107781216, LOC107773323, LOC107768694, LOC107813513, LOC107798705, LOC107782945, LOC107798463, LOC107832709, LOC107798482, LOC107804964, LOC107770870, LOC107813209, LOC107776598, LOC107766227, LOC107814733, LOC107768957, LOC107793788, LOC107824958,
LOC107809904, LOC107794540, LOC107806356, LOC107816003, LOC107763362, LOC107802116, LOC107791722, LOC107764218, LOC107760529, LOC107797475, LOC107790556, LOC107811986, LOC107805772, LOC107799719, LOC107788820, LOC107825508, LOC107824689, LOC107788735, LOC107828953, LOC107763917, LOC107781841, LOC107800799, LOC107769031, LOC107779306, LOC107798236,
LOC107797957, LOC107802009, LOC107766230, LOC107807400, LOC107806913, LOC107794577, LOC107803583, LOC107818457, LOC107815691, LOC107828922, LOC107780447, LOC107813496, LOC107811791, LOC107789115, LOC107819092, LOC107825886, LOC107803657, LOC107809625, LOC107786136, LOC107765829, LOC107806095, LOC107787668, LOC107819228, LOC107820012, LOC107759053,
LOC107783350, LOC107766232, LOC107783810, LOC107775900, TRNAL-CAG, LOC107775071, LOC107760139, LOC107814962, LOC107765803, LOC107825170, LOC107799389, LOC107800739, LOC107828737, LOC107769580, LOC107763709, LOC107779226, LOC107796232, LOC107781712, LOC107817383, TRNAR-CCU, LOC107828758, LOC107790692, LOC107809580, LOC107805624, LOC107787571,
LOC107774567, LOC107765847, LOC107804019, TRNAA-CGC, LOC107809136, LOC107829361, LOC107770506, LOC107785797, LOC107797971, LOC107832563, LOC107832147, LOC107790722, LOC107811504, LOC107821263, LOC107801355, orf131c, LOC107794678, LOC107805345, LOC107806546, LOC107765864, LOC107803584, LOC107767045, LOC107801040, LOC107780841, LOC107803866,
LOC107826101, LOC107759239, LOC107808197, LOC107832235, LOC107797555, LOC107815434, LOC107763555, LOC107818851, LOC107762191, LOC107818887, LOC107780737, LOC107827551, LOC107789246, LOC107828979, LOC107778522, LOC107790111, LOC107771679, LOC107804147, LOC107780507, LOC107831759, LOC107761385, LOC107796258, LOC107802486, LOC107804173, LOC107799233,
LOC107827806, LOC107807782, LOC107809482, LOC107807118, LOC107765974, LOC107811566, LOC107784837, LOC107769861, LOC107831821, LOC107781897, LOC107810403, LOC107812142, LOC107783234, LOC107803545, LOC107768677, LOC107825755, LOC107827057, LOC107772426, LOC107831253, LOC107779793, LOC107795620, LOC107778892, LOC107822895, LOC107820625, LOC107765813,
LOC107767643, LOC107822716, LOC107816963, LOC107831866, LOC107832127, LOC107802158, LOC107776740, LOC107781635, LOC107802080, LOC107800661, LOC107786130, LOC107807099, LOC107760295, LOC107792587, LOC107811939, LOC107813734, LOC107803325, LOC107777982, LOC107779452, LOC107810793, LOC107780764, LOC107816315, LOC107768271, LOC107824100, LOC107786373,
LOC107814845, LOC107813186, LOC107803524, LOC107811819, LOC107773798, LOC107777762, LOC107830624, LOC107806768, LOC107811845, LOC107763766, LOC107794472, LOC107789122, LOC107780342, LOC107810142, LOC107819844, LOC107825125, LOC107790585, LOC107811242, LOC107814653, LOC107825208, LOC107778584, LOC107763051, LOC107772753, LOC107767773, LOC107760198,
LOC107822870, LOC107783487, LOC107785115, LOC107789330, LOC107768883, LOC107801057, LOC107796056, TRNAK-UUU, LOC107791757, LOC107821527, LOC107779406, LOC107826835, LOC107796078, TRNAE-CUC, LOC107771136, LOC107800595, LOC107764456, LOC107774935, LOC107774780, LOC107805947, LOC107778409, LOC107795707, LOC107775154, LOC107771239, LOC107823357,
LOC107818797, LOC107784767, LOC107787543, LOC107784913, LOC107769783, LOC107795194, LOC107766960, TRNAP-AGG, LOC107764365, LOC107776809, LOC107788448, LOC107772460, LOC107765975, LOC107795808, LOC107800817, LOC107767436, LOC107768833, LOC107776825, LOC107787941, LOC107787370, LOC107828578, LOC107820429, LOC107813716, LOC107809138, LOC107783011,
LOC107759939, LOC107779275, LOC107761200, LOC107788575, LOC107800099, LOC107780090, LOC107760090, LOC107814825, LOC107777060, LOC107786886, LOC107760743, LOC107805759, LOC107798948, LOC107815779, LOC107818999, LOC107760318, LOC107826585, LOC107795229, LOC107818656, LOC107832421, LOC107817047, LOC107771171, LOC107815572, LOC107766094, LOC107775510,
LOC107826482, LOC107793350, LOC107804409, LOC107779249, LOC107810874, LOC107766806, LOC107790744, LOC107796448, LOC107778247, LOC107801393, LOC107795526, LOC107808109, LOC107780306, LOC107773181, LOC107820059, LOC107777082, LOC107773030, LOC107798338, LOC107794632, LOC107799456, LOC107789183, LOC107822839, LOC107776769, LOC107801042, LOC107812834,
LOC107818963, LOC107792314, LOC107794924, LOC107826486, LOC107763255, LOC107805021, LOC107785776, LOC107792919, LOC107824751, LOC107831431, LOC107784499, LOC107784668, LOC107809067, LOC107785310, LOC107766668, LOC107789418, LOC107798611, LOC107776641, LOC107795706, LOC107760354, LOC107768716, LOC107766212, LOC107816738, LOC107760402, LOC107805241,
LOC107762028, LOC107831046, LOC107791289, LOC107809926, LOC107817715, LOC107763396, LOC107779469, LOC107781676, LOC107768201, LOC107774313, LOC107830291, LOC107775090, LOC107782268, LOC107820199, LOC107780707, LOC107779303, LOC107818569, LOC107820561, LOC107796135, LOC107817072, LOC107819423, LOC107790619, LOC107801283, LOC107773254, LOC107789745,
LOC107825542, LOC107785901, LOC107783440, LOC107821703, LOC107795159, LOC107766653, LOC107782169, LOC107798407, LOC107770758, LOC107810535, LOC107769423, LOC107826402, LOC107801426, LOC107770106, LOC107759308, LOC107798814, LOC107760627, LOC107761771, LOC107767489, LOC107781673, LOC107816536, LOC107828818, LOC107830689, LOC107814002, LOC107799834,
LOC107803786, LOC107781650, LOC107829969, LOC107802766, LOC107783647, LOC107765481, LOC107760206, LOC107830837, LOC107814660, LOC107768276, LOC107827361, LOC107770714, LOC107807068, LOC107765353, LOC107793868, LOC107812558, LOC107821186, LOC107798103, LOC107814806, LOC107766519, LOC107824136, LOC107775020, LOC107786721, LOC107811331, LOC107815542,
LOC107801543, LOC107784573, LOC107828154, LOC107797622, LOC107804345, LOC107788950, LOC107814158, LOC107781618, LOC107772666, LOC107799079, LOC107816962, LOC107811602, LOC107811152, LOC107786949, LOC107762393, LOC107818212, LOC107768347, LOC107810202, LOC107801825, LOC107767219, LOC107790974, LOC107786647, LOC107788443, LOC107814879, LOC107770037,
LOC107781369, LOC107819302, LOC107806066, LOC107817113, LOC107787137, LOC107822301, LOC107768599, LOC107819331, LOC107815718, LOC107782801, LOC107824995, LOC107796714, LOC107780316, LOC107763364, LOC107787892, LOC107783414, LOC107806213, LOC107765194, LOC107787313, LOC107764853, LOC107807192, LOC107793615, LOC107762844, LOC107764039, LOC107830846,
LOC107805951, LOC107811630, LOC107798772, LOC107763752, LOC107815009, LOC107799542, LOC107773363, LOC107786985, LOC107824850, LOC107819529, LOC107761315, LOC107811945, LOC107779172, LOC107799005, LOC107763070, LOC107798240, LOC107773645, LOC107760154, LOC107804568, LOC107832190, LOC107784570, LOC107787406, LOC107800103, LOC107777742, LOC107803870,
LOC107794050, TRNAY-GUA, LOC107775399, LOC107790730, LOC107780565, LOC107763084, LOC107784585, LOC107762436, LOC107829316, LOC107789988, LOC107813849, LOC107822394, LOC107783328, LOC107798340, LOC107778670, orf114a, LOC107804749, LOC107788537, LOC107787868, LOC107786226, LOC107776743, LOC107780216, LOC107825152, LOC107771574, LOC107782080,
LOC107769346, LOC107818460, LOC107761040, LOC107807122, LOC107790897, LOC107768449, LOC107823417, LOC107817131, LOC107793992, LOC107792623, LOC107797325, LOC107778298
